DTDP-L-rhamnose biosynthesis in Marinobacter mobilis

Class: Carbohydrate biosynthesis. Proteins placed by automatic annotation (unreviewed entries).

Member: dTDP-4-dehydrorhamnose 3,5-epimerase (EC 5.1.3.13). Genes: SAMN04487960_11212 (A0A1H3DAX9)
  dTDP-4-dehydro-6-deoxy-alpha-D-glucose = dTDP-4-dehydro-beta-L-rhamnose [RHEA:16969]
Member: dTDP-4-dehydrorhamnose reductase (EC 1.1.1.133). Genes: SAMN04487960_111100 (A0A1H3D126), SAMN04487960_11211 (A0A1H3DAJ2)
  dTDP-beta-L-rhamnose + NADP(+) = dTDP-4-dehydro-beta-L-rhamnose + NADPH + H(+) [RHEA:21796]
